ubiquinol-6 bypass biosynthesis (eukaryotic) in Cladosiphon okamuranus
Subsystem of cokagem C.okamuranus carotenoid curated, a genome-scale metabolic model of Cladosiphon okamuranus. It holds 3 reactions and 15 genes.

1. hexaprenyldihydroxybenzoate methyltransferase (2.1.1.114-RXN)
   S-adenosyl-L-methionine + 3,4-dihydroxy-5-all-trans-hexaprenylbenzoate -> 3-methoxy-4-hydroxy-5-all-trans-hexaprenylbenzoate + H+ + S-adenosyl-L-homocysteine  (cytosol)
   Genes: (g8651.t1) or (g6669.t1)

2. 3-demethylubiquinol-6 3-O-methyltransferase (RXN3O-102)
   3-demethylubiquinol-6 + S-adenosyl-L-methionine -> H+ + ubiquinol-6 + S-adenosyl-L-homocysteine  (cytosol)
   Genes: (g16674.t1) or (g8651.t1) or (g4418.t1) or (g6285.t1)

3. 2-hexaprenyl-6-methoxy-1,4-benzoquinol methyltransferase (RXN3O-54)
   S-adenosyl-L-methionine + 2-methoxy-6-all trans-hexaprenyl-1,4-benzoquinol -> H+ + 6-methoxy-3-methyl-2-all-trans-hexaprenyl-1,4-benzoquinol + S-adenosyl-L-homocysteine  (cytosol)
   Genes: (g12210.t1) or (g10097.t1) or (g17301.t1) or (g17300.t1) or (g17561.t1) or (g7021.t1) or (g4932.t1) or (g7881.t1) or (g16074.t1) or (g15659.t1)

Genes: g8651.t1, g6669.t1, g16674.t1, g4418.t1, g6285.t1, g12210.t1, g10097.t1, g17301.t1, g17300.t1, g17561.t1, g7021.t1, g4932.t1, g7881.t1, g16074.t1, g15659.t1